L-serine biosynthesis in Alcaligenes pakistanensis

Class: Amino-acid biosynthesis. Proteins placed by automatic annotation (unreviewed entries).

Sub-pathway: L-serine from 3-phospho-D-glycerate
Step 2 of 3: phosphoserine transaminase (EC 2.6.1.52). Genes: serC (GCM10010096_09060, A0A8H9IFY3), serC (GCM10010096_05390, A0A8H9LZA6)
  O-phospho-L-serine + 2-oxoglutarate = 3-phosphooxypyruvate + L-glutamate [RHEA:14329]
  4-(phosphooxy)-L-threonine + 2-oxoglutarate = (R)-3-hydroxy-2-oxo-4-phosphooxybutanoate + L-glutamate [RHEA:16573]
Step 3 of 3: phosphoserine phosphatase (EC 3.1.3.3). Genes: serB (GCM10010096_07580, A0A8H9IFN2)
  O-phospho-L-serine + H2O = L-serine + phosphate [RHEA:21208]
  O-phospho-D-serine + H2O = D-serine + phosphate [RHEA:24873]
